LPERR01G34430 targets (part 1 of 4)
Leersia perrieri, PlantRegMap

Method: promoter scan with the factor's binding motif, no further support

Genes with the motif in their promoter (6505):
COQ3, COQ6, EIF6, EPlLPEG00000000030, EPlLPEG00000000037, EPlLPEG00000000041, EPlLPEG00000000044, EPlLPEG00000000092, EPlLPEG00000000258, EPlLPEG00000000324, EPlLPEG00000000649, EPlLPEG00000000651, EPlLPEG00000000732, EPlLPEG00000000789, EPlLPEG00000000800, EPlLPEG00000000804, EPlLPEG00000000805, EPlLPEG00000000872, EPlLPEG00000000999, EPlLPEG00000001020, EPlLPEG00000001022, EPlLPEG00000001043, EPlLPEG00000001048, EPlLPEG00000001049, EPlLPEG00000001061,
EPlLPEG00000001065, EPlLPEG00000001077, EPlLPEG00000001092, EPlLPEG00000001094, EPlLPEG00000001173, EPlLPEG00000001181, EPlLPEG00000001208, EPlLPEG00000001255, EPlLPEG00000001300, EPlLPEG00000001314, EPlLPEG00000001325, EPlLPEG00000001327, EPlLPEG00000001328, EPlLPEG00000001337, EPlLPEG00000001351, EPlLPEG00000001365, EPlLPEG00000001370, EPlLPEG00000001413, EPlLPEG00000001414, EPlLPEG00000001439, EPlLPEG00000001461, EPlLPEG00000001474, EPlLPEG00000001552, EPlLPEG00000001563, EPlLPEG00000001593,
EPlLPEG00000001595, EPlLPEG00000001598, EPlLPEG00000001612, EPlLPEG00000001643, EPlLPEG00000001687, EPlLPEG00000001693, EPlLPEG00000001727, EPlLPEG00000001751, EPlLPEG00000001765, EPlLPEG00000001770, EPlLPEG00000001782, EPlLPEG00000001790, EPlLPEG00000001805, EPlLPEG00000001808, EPlLPEG00000001817, EPlLPEG00000001848, EPlLPEG00000001875, EPlLPEG00000001955, EPlLPEG00000001984, EPlLPEG00000001988, GATB, GCP2, LIP1P, LPERR01G00040, LPERR01G00050,
LPERR01G00120, LPERR01G00180, LPERR01G00190, LPERR01G00320, LPERR01G00340, LPERR01G00380, LPERR01G00390, LPERR01G00410, LPERR01G00420, LPERR01G00430, LPERR01G00450, LPERR01G00460, LPERR01G00470, LPERR01G00490, LPERR01G00510, LPERR01G00550, LPERR01G00560, LPERR01G00610, LPERR01G00650, LPERR01G00710, LPERR01G00730, LPERR01G00750, LPERR01G00770, LPERR01G00840, LPERR01G01310,
LPERR01G01320, LPERR01G01410, LPERR01G01430, LPERR01G01490, LPERR01G01500, LPERR01G01590, LPERR01G01690, LPERR01G01700, LPERR01G01710, LPERR01G01720, LPERR01G01730, LPERR01G01740, LPERR01G01790, LPERR01G01800, LPERR01G01870, LPERR01G01910, LPERR01G01990, LPERR01G02060, LPERR01G02080, LPERR01G02110, LPERR01G02200, LPERR01G02360, LPERR01G02390, LPERR01G02440, LPERR01G02500,
LPERR01G02520, LPERR01G02540, LPERR01G02550, LPERR01G02560, LPERR01G02640, LPERR01G02650, LPERR01G02670, LPERR01G02710, LPERR01G02720, LPERR01G02730, LPERR01G02890, LPERR01G02970, LPERR01G03020, LPERR01G03150, LPERR01G03190, LPERR01G03200, LPERR01G03220, LPERR01G03300, LPERR01G03320, LPERR01G03350, LPERR01G03360, LPERR01G03380, LPERR01G03390, LPERR01G03420, LPERR01G03430,
LPERR01G03460, LPERR01G03510, LPERR01G03520, LPERR01G03540, LPERR01G03600, LPERR01G03680, LPERR01G03690, LPERR01G03700, LPERR01G03750, LPERR01G03760, LPERR01G03780, LPERR01G03820, LPERR01G03890, LPERR01G03900, LPERR01G04000, LPERR01G04010, LPERR01G04110, LPERR01G04140, LPERR01G04160, LPERR01G04180, LPERR01G04230, LPERR01G04300, LPERR01G04310, LPERR01G04320, LPERR01G04360,
LPERR01G04390, LPERR01G04420, LPERR01G04450, LPERR01G04510, LPERR01G04530, LPERR01G04560, LPERR01G04570, LPERR01G04610, LPERR01G04620, LPERR01G04680, LPERR01G04790, LPERR01G04800, LPERR01G04830, LPERR01G04890, LPERR01G04910, LPERR01G04920, LPERR01G04970, LPERR01G05020, LPERR01G05040, LPERR01G05130, LPERR01G05150, LPERR01G05160, LPERR01G05210, LPERR01G05280, LPERR01G05320,
LPERR01G05340, LPERR01G05350, LPERR01G05410, LPERR01G05520, LPERR01G05580, LPERR01G05590, LPERR01G05680, LPERR01G05700, LPERR01G05710, LPERR01G05730, LPERR01G05740, LPERR01G05770, LPERR01G05800, LPERR01G05860, LPERR01G05880, LPERR01G05910, LPERR01G05930, LPERR01G05940, LPERR01G05970, LPERR01G05980, LPERR01G05990, LPERR01G06000, LPERR01G06050, LPERR01G06070, LPERR01G06100,
LPERR01G06120, LPERR01G06130, LPERR01G06140, LPERR01G06170, LPERR01G06210, LPERR01G06220, LPERR01G06290, LPERR01G06300, LPERR01G06370, LPERR01G06380, LPERR01G06390, LPERR01G06460, LPERR01G06580, LPERR01G06620, LPERR01G06650, LPERR01G06670, LPERR01G06710, LPERR01G06790, LPERR01G06860, LPERR01G07040, LPERR01G07080, LPERR01G07160, LPERR01G07170, LPERR01G07210, LPERR01G07220,
LPERR01G07400, LPERR01G07440, LPERR01G07480, LPERR01G07600, LPERR01G07710, LPERR01G07730, LPERR01G07740, LPERR01G07750, LPERR01G07820, LPERR01G07830, LPERR01G07880, LPERR01G07910, LPERR01G07950, LPERR01G07970, LPERR01G07990, LPERR01G08000, LPERR01G08100, LPERR01G08140, LPERR01G08220, LPERR01G08320, LPERR01G08350, LPERR01G08380, LPERR01G08390, LPERR01G08420, LPERR01G08480,
LPERR01G08570, LPERR01G08580, LPERR01G08590, LPERR01G08620, LPERR01G08660, LPERR01G08680, LPERR01G08730, LPERR01G08760, LPERR01G08800, LPERR01G08820, LPERR01G08830, LPERR01G08860, LPERR01G08930, LPERR01G09020, LPERR01G09030, LPERR01G09120, LPERR01G09220, LPERR01G09260, LPERR01G09310, LPERR01G09470, LPERR01G09480, LPERR01G09590, LPERR01G09610, LPERR01G09620, LPERR01G09630,
LPERR01G09670, LPERR01G09780, LPERR01G09800, LPERR01G09810, LPERR01G09930, LPERR01G10040, LPERR01G10050, LPERR01G10060, LPERR01G10090, LPERR01G10160, LPERR01G10200, LPERR01G10230, LPERR01G10260, LPERR01G10280, LPERR01G10290, LPERR01G10340, LPERR01G10350, LPERR01G10360, LPERR01G10370, LPERR01G10450, LPERR01G10460, LPERR01G10470, LPERR01G10490, LPERR01G10630, LPERR01G10660,
LPERR01G10690, LPERR01G10770, LPERR01G10780, LPERR01G10800, LPERR01G10890, LPERR01G10920, LPERR01G10960, LPERR01G10970, LPERR01G11000, LPERR01G11080, LPERR01G11110, LPERR01G11220, LPERR01G11300, LPERR01G11340, LPERR01G11400, LPERR01G11430, LPERR01G11460, LPERR01G11470, LPERR01G11500, LPERR01G11630, LPERR01G11730, LPERR01G11760, LPERR01G11800, LPERR01G11850, LPERR01G11880,
LPERR01G11960, LPERR01G12040, LPERR01G12050, LPERR01G12060, LPERR01G12110, LPERR01G12120, LPERR01G12140, LPERR01G12180, LPERR01G12220, LPERR01G12240, LPERR01G12290, LPERR01G12320, LPERR01G12340, LPERR01G12440, LPERR01G12460, LPERR01G12470, LPERR01G12500, LPERR01G12580, LPERR01G12610, LPERR01G12650, LPERR01G12740, LPERR01G12760, LPERR01G12830, LPERR01G12840, LPERR01G12860,
LPERR01G12920, LPERR01G12950, LPERR01G13020, LPERR01G13060, LPERR01G13080, LPERR01G13190, LPERR01G13210, LPERR01G13260, LPERR01G13280, LPERR01G13300, LPERR01G13450, LPERR01G13490, LPERR01G13510, LPERR01G13730, LPERR01G13810, LPERR01G13860, LPERR01G13940, LPERR01G13950, LPERR01G14140, LPERR01G14160, LPERR01G14170, LPERR01G14270, LPERR01G14280, LPERR01G14320, LPERR01G14340,
LPERR01G14370, LPERR01G14420, LPERR01G14440, LPERR01G14510, LPERR01G14580, LPERR01G14630, LPERR01G14700, LPERR01G14850, LPERR01G14860, LPERR01G14900, LPERR01G14920, LPERR01G14980, LPERR01G15160, LPERR01G15190, LPERR01G15260, LPERR01G15300, LPERR01G15430, LPERR01G15440, LPERR01G15460, LPERR01G15480, LPERR01G15490, LPERR01G15500, LPERR01G15530, LPERR01G15580, LPERR01G15620,
LPERR01G15650, LPERR01G15710, LPERR01G15790, LPERR01G15800, LPERR01G15820, LPERR01G15880, LPERR01G15950, LPERR01G15970, LPERR01G16000, LPERR01G16030, LPERR01G16090, LPERR01G16130, LPERR01G16190, LPERR01G16250, LPERR01G16320, LPERR01G16510, LPERR01G16530, LPERR01G16610, LPERR01G16650, LPERR01G16790, LPERR01G16800, LPERR01G16810, LPERR01G16820, LPERR01G16840, LPERR01G16850,
LPERR01G16860, LPERR01G16870, LPERR01G16900, LPERR01G17060, LPERR01G17080, LPERR01G17100, LPERR01G17140, LPERR01G17200, LPERR01G17210, LPERR01G17270, LPERR01G17320, LPERR01G17340, LPERR01G17350, LPERR01G17390, LPERR01G17420, LPERR01G17480, LPERR01G17490, LPERR01G17560, LPERR01G17690, LPERR01G17700, LPERR01G17720, LPERR01G17740, LPERR01G17760, LPERR01G17770, LPERR01G17820,
LPERR01G17850, LPERR01G17880, LPERR01G17890, LPERR01G17920, LPERR01G17940, LPERR01G17960, LPERR01G17990, LPERR01G18010, LPERR01G18060, LPERR01G18080, LPERR01G18100, LPERR01G18200, LPERR01G18240, LPERR01G18270, LPERR01G18380, LPERR01G18410, LPERR01G18430, LPERR01G18490, LPERR01G18530, LPERR01G18540, LPERR01G18760, LPERR01G18980, LPERR01G19100, LPERR01G19170, LPERR01G19180,
LPERR01G19250, LPERR01G19260, LPERR01G19290, LPERR01G19300, LPERR01G19310, LPERR01G19320, LPERR01G19350, LPERR01G19370, LPERR01G19400, LPERR01G19420, LPERR01G19430, LPERR01G19470, LPERR01G19560, LPERR01G19670, LPERR01G19690, LPERR01G19710, LPERR01G19730, LPERR01G19930, LPERR01G19990, LPERR01G20000, LPERR01G20030, LPERR01G20610, LPERR01G20640, LPERR01G20720, LPERR01G20970,
LPERR01G20990, LPERR01G21050, LPERR01G21070, LPERR01G21080, LPERR01G21110, LPERR01G21120, LPERR01G21310, LPERR01G21350, LPERR01G21480, LPERR01G21500, LPERR01G21600, LPERR01G21710, LPERR01G21770, LPERR01G21850, LPERR01G21870, LPERR01G21980, LPERR01G22040, LPERR01G22060, LPERR01G22120, LPERR01G22130, LPERR01G22140, LPERR01G22190, LPERR01G22330, LPERR01G22360, LPERR01G22380,
LPERR01G22460, LPERR01G22500, LPERR01G22510, LPERR01G22530, LPERR01G22540, LPERR01G22560, LPERR01G22640, LPERR01G22680, LPERR01G22710, LPERR01G22730, LPERR01G22760, LPERR01G22790, LPERR01G22820, LPERR01G22830, LPERR01G22860, LPERR01G22870, LPERR01G22930, LPERR01G22940, LPERR01G22950, LPERR01G22970, LPERR01G23070, LPERR01G23170, LPERR01G23210, LPERR01G23220, LPERR01G23360,
LPERR01G23380, LPERR01G23430, LPERR01G23470, LPERR01G23530, LPERR01G23570, LPERR01G23580, LPERR01G23620, LPERR01G23630, LPERR01G23660, LPERR01G23940, LPERR01G24040, LPERR01G24300, LPERR01G24470, LPERR01G24500, LPERR01G24590, LPERR01G24680, LPERR01G24700, LPERR01G24780, LPERR01G24810, LPERR01G24880, LPERR01G24890, LPERR01G25000, LPERR01G25030, LPERR01G25140, LPERR01G25170,
LPERR01G25250, LPERR01G25450, LPERR01G25480, LPERR01G25490, LPERR01G25520, LPERR01G25580, LPERR01G25610, LPERR01G25620, LPERR01G25630, LPERR01G25740, LPERR01G25780, LPERR01G25980, LPERR01G26000, LPERR01G26030, LPERR01G26080, LPERR01G26100, LPERR01G26280, LPERR01G26310, LPERR01G26540, LPERR01G26560, LPERR01G26570, LPERR01G26620, LPERR01G26640, LPERR01G26650, LPERR01G26690,
LPERR01G26700, LPERR01G26720, LPERR01G26750, LPERR01G26760, LPERR01G26800, LPERR01G26810, LPERR01G26820, LPERR01G26860, LPERR01G26920, LPERR01G26970, LPERR01G27000, LPERR01G27060, LPERR01G27310, LPERR01G27360, LPERR01G27370, LPERR01G27480, LPERR01G27500, LPERR01G27530, LPERR01G27670, LPERR01G27760, LPERR01G27770, LPERR01G27790, LPERR01G27800, LPERR01G27920, LPERR01G27970,
LPERR01G28020, LPERR01G28060, LPERR01G28080, LPERR01G28110, LPERR01G28140, LPERR01G28220, LPERR01G28230, LPERR01G28340, LPERR01G28370, LPERR01G28390, LPERR01G28670, LPERR01G28760, LPERR01G28810, LPERR01G28940, LPERR01G28990, LPERR01G29120, LPERR01G29340, LPERR01G29400, LPERR01G29420, LPERR01G29450, LPERR01G29480, LPERR01G29600, LPERR01G29690, LPERR01G29720, LPERR01G29750,
LPERR01G29770, LPERR01G29810, LPERR01G29820, LPERR01G29890, LPERR01G29930, LPERR01G29940, LPERR01G29970, LPERR01G30010, LPERR01G30070, LPERR01G30120, LPERR01G30130, LPERR01G30150, LPERR01G30170, LPERR01G30180, LPERR01G30190, LPERR01G30250, LPERR01G30300, LPERR01G30310, LPERR01G30440, LPERR01G30510, LPERR01G30530, LPERR01G30620, LPERR01G30740, LPERR01G30750, LPERR01G30780,
LPERR01G30790, LPERR01G30910, LPERR01G30940, LPERR01G30950, LPERR01G30980, LPERR01G31080, LPERR01G31090, LPERR01G31160, LPERR01G31170, LPERR01G31290, LPERR01G31370, LPERR01G31410, LPERR01G31420, LPERR01G31440, LPERR01G31590, LPERR01G31640, LPERR01G31750, LPERR01G31800, LPERR01G31810, LPERR01G31890, LPERR01G31910, LPERR01G31950, LPERR01G31980, LPERR01G32100, LPERR01G32110,
LPERR01G32200, LPERR01G32250, LPERR01G32260, LPERR01G32390, LPERR01G32470, LPERR01G32520, LPERR01G32600, LPERR01G32660, LPERR01G32670, LPERR01G32730, LPERR01G32800, LPERR01G32950, LPERR01G32980, LPERR01G33000, LPERR01G33040, LPERR01G33100, LPERR01G33210, LPERR01G33230, LPERR01G33240, LPERR01G33270, LPERR01G33330, LPERR01G33460, LPERR01G33510, LPERR01G33540, LPERR01G33590,
LPERR01G33660, LPERR01G33680, LPERR01G33690, LPERR01G33730, LPERR01G33750, LPERR01G33820, LPERR01G33840, LPERR01G33980, LPERR01G34060, LPERR01G34080, LPERR01G34090, LPERR01G34110, LPERR01G34200, LPERR01G34240, LPERR01G34290, LPERR01G34310, LPERR01G34370, LPERR01G34520, LPERR01G34530, LPERR01G34590, LPERR01G34600, LPERR01G34620, LPERR01G34660, LPERR01G34740, LPERR01G34750,
LPERR01G34870, LPERR01G34920, LPERR01G34950, LPERR01G34960, LPERR01G34990, LPERR01G35110, LPERR01G35120, LPERR01G35130, LPERR01G35160, LPERR01G35230, LPERR01G35240, LPERR01G35270, LPERR01G35280, LPERR01G35340, LPERR01G35350, LPERR01G35420, LPERR01G35520, LPERR01G35530, LPERR01G35550, LPERR01G35560, LPERR01G35640, LPERR01G35670, LPERR01G35700, LPERR01G35730, LPERR01G35740,
LPERR01G35750, LPERR01G35780, LPERR01G35790, LPERR01G35840, LPERR01G35880, LPERR01G35980, LPERR01G36000, LPERR01G36050, LPERR01G36140, LPERR01G36150, LPERR01G36160, LPERR01G36200, LPERR01G36440, LPERR01G36480, LPERR01G36570, LPERR01G36610, LPERR01G36640, LPERR01G36660, LPERR01G36810, LPERR01G36840, LPERR01G36860, LPERR01G36870, LPERR01G36880, LPERR01G36900, LPERR01G36920,
LPERR01G37050, LPERR01G37070, LPERR01G37080, LPERR01G37100, LPERR01G37120, LPERR01G37190, LPERR01G37260, LPERR01G37270, LPERR01G37300, LPERR01G37340, LPERR01G37370, LPERR01G37390, LPERR01G37400, LPERR01G37440, LPERR01G37450, LPERR01G37470, LPERR01G37690, LPERR01G37780, LPERR01G37860, LPERR01G37900, LPERR01G37940, LPERR01G37950, LPERR01G38000, LPERR01G38100, LPERR01G38120,
LPERR01G38310, LPERR01G38340, LPERR01G38350, LPERR01G38380, LPERR01G38420, LPERR01G38430, LPERR01G38440, LPERR01G38450, LPERR01G38480, LPERR01G38530, LPERR01G38580, LPERR01G38640, LPERR01G38660, LPERR01G38680, LPERR01G38750, LPERR01G38820, LPERR01G38830, LPERR01G38860, LPERR01G38870, LPERR01G38950, LPERR01G38960, LPERR01G39000, LPERR01G39010, LPERR01G39040, LPERR01G39170,
LPERR01G39190, LPERR01G39200, LPERR01G39260, LPERR01G39280, LPERR01G39290, LPERR01G39380, LPERR01G39410, LPERR01G39430, LPERR01G39450, LPERR01G39510, LPERR01G39520, LPERR01G39570, LPERR01G39600, LPERR01G39640, LPERR01G39650, LPERR01G39770, LPERR01G39920, LPERR01G39970, LPERR01G40040, LPERR01G40050, LPERR01G40160, LPERR01G40170, LPERR01G40190, LPERR01G40210, LPERR02G00010,
LPERR02G00060, LPERR02G00150, LPERR02G00210, LPERR02G00250, LPERR02G00260, LPERR02G00280, LPERR02G00300, LPERR02G00360, LPERR02G00400, LPERR02G00420, LPERR02G00430, LPERR02G00460, LPERR02G00470, LPERR02G00480, LPERR02G00560, LPERR02G00590, LPERR02G00600, LPERR02G00610, LPERR02G00620, LPERR02G00690, LPERR02G00720, LPERR02G00740, LPERR02G00770, LPERR02G00810, LPERR02G00860,
LPERR02G00870, LPERR02G00980, LPERR02G01020, LPERR02G01170, LPERR02G01270, LPERR02G01280, LPERR02G01310, LPERR02G01340, LPERR02G01540, LPERR02G01550, LPERR02G01560, LPERR02G01600, LPERR02G01620, LPERR02G01630, LPERR02G01740, LPERR02G01750, LPERR02G01780, LPERR02G01810, LPERR02G01830, LPERR02G01860, LPERR02G02060, LPERR02G02150, LPERR02G02190, LPERR02G02350, LPERR02G02380,
LPERR02G02400, LPERR02G02450, LPERR02G02460, LPERR02G02470, LPERR02G02480, LPERR02G02530, LPERR02G02570, LPERR02G02580, LPERR02G02640, LPERR02G02680, LPERR02G02730, LPERR02G02810, LPERR02G02880, LPERR02G02900, LPERR02G02970, LPERR02G02990, LPERR02G03080, LPERR02G03100, LPERR02G03150, LPERR02G03210, LPERR02G03240, LPERR02G03350, LPERR02G03390, LPERR02G03490, LPERR02G03500,
LPERR02G03510, LPERR02G03560, LPERR02G03610, LPERR02G03800, LPERR02G03840, LPERR02G03850, LPERR02G03860, LPERR02G03890, LPERR02G03930, LPERR02G03980, LPERR02G04090, LPERR02G04120, LPERR02G04130, LPERR02G04170, LPERR02G04220, LPERR02G04240, LPERR02G04250, LPERR02G04320, LPERR02G04330, LPERR02G04340, LPERR02G04350, LPERR02G04360, LPERR02G04370, LPERR02G04390, LPERR02G04400,
LPERR02G04470, LPERR02G04480, LPERR02G04490, LPERR02G04550, LPERR02G04650, LPERR02G04690, LPERR02G04700, LPERR02G04780, LPERR02G04790, LPERR02G04800, LPERR02G04830, LPERR02G04870, LPERR02G04920, LPERR02G04990, LPERR02G05020, LPERR02G05080, LPERR02G05130, LPERR02G05170, LPERR02G05180, LPERR02G05220, LPERR02G05330, LPERR02G05360, LPERR02G05430, LPERR02G05470, LPERR02G05510,
LPERR02G05540, LPERR02G05570, LPERR02G05580, LPERR02G05610, LPERR02G05650, LPERR02G05670, LPERR02G05700, LPERR02G05830, LPERR02G05920, LPERR02G05930, LPERR02G05940, LPERR02G06040, LPERR02G06070, LPERR02G06080, LPERR02G06090, LPERR02G06120, LPERR02G06130, LPERR02G06280, LPERR02G06360, LPERR02G06380, LPERR02G06400, LPERR02G06460, LPERR02G06490, LPERR02G06520, LPERR02G06550,
LPERR02G06570, LPERR02G06620, LPERR02G06630, LPERR02G06650, LPERR02G06680, LPERR02G06700, LPERR02G06780, LPERR02G06820, LPERR02G06830, LPERR02G06870, LPERR02G06940, LPERR02G06990, LPERR02G07080, LPERR02G07150, LPERR02G07570, LPERR02G07600, LPERR02G07640, LPERR02G07690, LPERR02G07700, LPERR02G07750, LPERR02G07820, LPERR02G07870, LPERR02G07890, LPERR02G07900, LPERR02G07960,
LPERR02G07970, LPERR02G07980, LPERR02G08030, LPERR02G08150, LPERR02G08220, LPERR02G08230, LPERR02G08240, LPERR02G08250, LPERR02G08300, LPERR02G08390, LPERR02G08540, LPERR02G08580, LPERR02G08590, LPERR02G08620, LPERR02G08640, LPERR02G08710, LPERR02G08750, LPERR02G08930, LPERR02G08940, LPERR02G08960, LPERR02G08970, LPERR02G09010, LPERR02G09020, LPERR02G09040, LPERR02G09070,
LPERR02G09130, LPERR02G09210, LPERR02G09300, LPERR02G09330, LPERR02G09340, LPERR02G09470, LPERR02G09490, LPERR02G09500, LPERR02G09600, LPERR02G09720, LPERR02G09780, LPERR02G09890, LPERR02G09910, LPERR02G09950, LPERR02G10000, LPERR02G10020, LPERR02G10080, LPERR02G10140, LPERR02G10170, LPERR02G10210, LPERR02G10230, LPERR02G10260, LPERR02G10270, LPERR02G10330, LPERR02G10430,
LPERR02G10460, LPERR02G10510, LPERR02G10540, LPERR02G10570, LPERR02G10610, LPERR02G10640, LPERR02G10650, LPERR02G10670, LPERR02G10700, LPERR02G10730, LPERR02G10740, LPERR02G10840, LPERR02G10870, LPERR02G10910, LPERR02G10920, LPERR02G10930, LPERR02G10940, LPERR02G10970, LPERR02G10980, LPERR02G11050, LPERR02G11100, LPERR02G11120, LPERR02G11180, LPERR02G11340, LPERR02G11360,
LPERR02G11370, LPERR02G11390, LPERR02G11420, LPERR02G11450, LPERR02G11460, LPERR02G11490, LPERR02G11580, LPERR02G11610, LPERR02G11710, LPERR02G11940, LPERR02G12010, LPERR02G12030, LPERR02G12060, LPERR02G12080, LPERR02G12120, LPERR02G12150, LPERR02G12170, LPERR02G12220, LPERR02G12240, LPERR02G12260, LPERR02G12280, LPERR02G12370, LPERR02G12550, LPERR02G12610, LPERR02G12640,
LPERR02G12690, LPERR02G12740, LPERR02G12750, LPERR02G12910, LPERR02G12950, LPERR02G13000, LPERR02G13020, LPERR02G13050, LPERR02G13160, LPERR02G13170, LPERR02G13180, LPERR02G13210, LPERR02G13220, LPERR02G13250, LPERR02G13340, LPERR02G13380, LPERR02G13460, LPERR02G13510, LPERR02G13550, LPERR02G13620, LPERR02G13660, LPERR02G13690, LPERR02G13740, LPERR02G13780, LPERR02G13880,
LPERR02G13900, LPERR02G13920, LPERR02G13950, LPERR02G14000, LPERR02G14180, LPERR02G14470, LPERR02G14500, LPERR02G14510, LPERR02G14520, LPERR02G14590, LPERR02G14620, LPERR02G14650, LPERR02G14720, LPERR02G14820, LPERR02G14970, LPERR02G14980, LPERR02G15090, LPERR02G15140, LPERR02G15260, LPERR02G15280, LPERR02G15300, LPERR02G15310, LPERR02G15320, LPERR02G15330, LPERR02G15460,
LPERR02G15500, LPERR02G15510, LPERR02G15530, LPERR02G15730, LPERR02G15760, LPERR02G15770, LPERR02G15820, LPERR02G15860, LPERR02G15870, LPERR02G15890, LPERR02G15950, LPERR02G15990, LPERR02G16020, LPERR02G16040, LPERR02G16080, LPERR02G16110, LPERR02G16170, LPERR02G16180, LPERR02G16220, LPERR02G16230, LPERR02G16270, LPERR02G16310, LPERR02G16380, LPERR02G16400, LPERR02G16480,
LPERR02G16560, LPERR02G16600, LPERR02G16610, LPERR02G16620, LPERR02G16660, LPERR02G16700, LPERR02G16740, LPERR02G16790, LPERR02G16800, LPERR02G16920, LPERR02G16930, LPERR02G16950, LPERR02G16970, LPERR02G16980, LPERR02G17030, LPERR02G17050, LPERR02G17080, LPERR02G17140, LPERR02G17150, LPERR02G17340, LPERR02G17350, LPERR02G17360, LPERR02G17400, LPERR02G17410, LPERR02G17580,
LPERR02G17610, LPERR02G17620, LPERR02G17650, LPERR02G17660, LPERR02G17710, LPERR02G17760, LPERR02G17970, LPERR02G18060, LPERR02G18080, LPERR02G18190, LPERR02G18320, LPERR02G18330, LPERR02G18350, LPERR02G18400, LPERR02G18410, LPERR02G18430, LPERR02G18440, LPERR02G18460, LPERR02G18510, LPERR02G18540, LPERR02G18550, LPERR02G18690, LPERR02G18710, LPERR02G18720, LPERR02G18730,
LPERR02G18810, LPERR02G18850, LPERR02G18990, LPERR02G19020, LPERR02G19030, LPERR02G19040, LPERR02G19050, LPERR02G19120, LPERR02G19160, LPERR02G19240, LPERR02G19260, LPERR02G19330, LPERR02G19350, LPERR02G19410, LPERR02G19420, LPERR02G19470, LPERR02G19480, LPERR02G19490, LPERR02G19500, LPERR02G19530, LPERR02G19620, LPERR02G19630, LPERR02G19690, LPERR02G19920, LPERR02G19990,
LPERR02G20020, LPERR02G20130, LPERR02G20340, LPERR02G20390, LPERR02G20510, LPERR02G20560, LPERR02G20610, LPERR02G20690, LPERR02G20840, LPERR02G20850, LPERR02G20910, LPERR02G20940, LPERR02G20970, LPERR02G21000, LPERR02G21080, LPERR02G21170, LPERR02G21190, LPERR02G21200, LPERR02G21230, LPERR02G21260, LPERR02G21460, LPERR02G21540, LPERR02G21590, LPERR02G21600, LPERR02G21610,
LPERR02G21650, LPERR02G21690, LPERR02G21710, LPERR02G21910, LPERR02G21940, LPERR02G22040, LPERR02G22200, LPERR02G22280, LPERR02G22290, LPERR02G22460, LPERR02G22500, LPERR02G22510, LPERR02G22600, LPERR02G22740, LPERR02G22900, LPERR02G22910, LPERR02G23030, LPERR02G23040, LPERR02G23130, LPERR02G23190, LPERR02G23370, LPERR02G23400, LPERR02G23450, LPERR02G23470, LPERR02G23490,
LPERR02G23510, LPERR02G23520, LPERR02G23550, LPERR02G23670, LPERR02G23680, LPERR02G23690, LPERR02G23820, LPERR02G23830, LPERR02G23910, LPERR02G23990, LPERR02G24020, LPERR02G24040, LPERR02G24150, LPERR02G24210, LPERR02G24240, LPERR02G24320, LPERR02G24350, LPERR02G24370, LPERR02G24380, LPERR02G24410, LPERR02G24460, LPERR02G24480, LPERR02G24530, LPERR02G24550, LPERR02G24560,
LPERR02G24570, LPERR02G24580, LPERR02G24590, LPERR02G24650, LPERR02G24800, LPERR02G24870, LPERR02G24930, LPERR02G24950, LPERR02G25060, LPERR02G25090, LPERR02G25100, LPERR02G25160, LPERR02G25180, LPERR02G25190, LPERR02G25200, LPERR02G25210, LPERR02G25220, LPERR02G25290, LPERR02G25310, LPERR02G25340, LPERR02G25370, LPERR02G25380, LPERR02G25440, LPERR02G25680, LPERR02G25710,
LPERR02G25740, LPERR02G25760, LPERR02G25820, LPERR02G25910, LPERR02G26000, LPERR02G26030, LPERR02G26110, LPERR02G26120, LPERR02G26130, LPERR02G26270, LPERR02G26400, LPERR02G26450, LPERR02G26540, LPERR02G26710, LPERR02G26720, LPERR02G26910, LPERR02G26930, LPERR02G27150, LPERR02G27200, LPERR02G27290, LPERR02G27310, LPERR02G27410, LPERR02G27430, LPERR02G27450, LPERR02G27570,
LPERR02G27580, LPERR02G27590, LPERR02G27630, LPERR02G27650, LPERR02G27670, LPERR02G27680, LPERR02G27720, LPERR02G27740, LPERR02G27760, LPERR02G27830, LPERR02G27960, LPERR02G28030, LPERR02G28060, LPERR02G28070, LPERR02G28110, LPERR02G28120, LPERR02G28200, LPERR02G28300, LPERR02G28540, LPERR02G28550, LPERR02G28640, LPERR02G28680, LPERR02G28690, LPERR02G28700, LPERR02G28730,
LPERR02G28740, LPERR02G28750, LPERR02G28820, LPERR02G28850, LPERR02G28860, LPERR02G28880, LPERR02G28910, LPERR02G28950, LPERR02G28960, LPERR02G28970, LPERR02G28990, LPERR02G29060, LPERR02G29070, LPERR02G29110, LPERR02G29120, LPERR02G29130, LPERR02G29160, LPERR02G29180, LPERR02G29270, LPERR02G29280, LPERR02G29290, LPERR02G29330, LPERR02G29350, LPERR02G29380, LPERR02G29430,
LPERR02G29460, LPERR02G29490, LPERR02G29500, LPERR02G29580, LPERR02G29630, LPERR02G29660, LPERR02G29670, LPERR02G29680, LPERR02G29740, LPERR02G29770, LPERR02G29820, LPERR02G29870, LPERR02G29900, LPERR02G29910, LPERR02G29930, LPERR02G29960, LPERR02G29970, LPERR02G30090, LPERR02G30100, LPERR02G30110, LPERR02G30130, LPERR02G30210, LPERR02G30280, LPERR02G30290, LPERR02G30300,
LPERR02G30390, LPERR02G30540, LPERR02G30580, LPERR02G30720, LPERR02G30730, LPERR02G30780, LPERR02G30960, LPERR02G30980, LPERR02G31040, LPERR02G31050, LPERR02G31070, LPERR02G31100, LPERR02G31190, LPERR02G31210, LPERR02G31270, LPERR02G31310, LPERR02G31340, LPERR02G31370, LPERR02G31380, LPERR02G31440, LPERR02G31520, LPERR02G31530, LPERR02G31540, LPERR02G31580, LPERR02G31610,
LPERR02G31650, LPERR02G31740, LPERR02G31770, LPERR02G31800, LPERR02G31860, LPERR02G31870, LPERR02G31920, LPERR02G31940, LPERR03G00030, LPERR03G00050, LPERR03G00140, LPERR03G00260, LPERR03G00270, LPERR03G00280, LPERR03G00290, LPERR03G00340, LPERR03G00370, LPERR03G00400, LPERR03G00420, LPERR03G00480, LPERR03G00490, LPERR03G00600, LPERR03G00610, LPERR03G00620, LPERR03G00690,
LPERR03G00730, LPERR03G00820, LPERR03G00830, LPERR03G00860, LPERR03G00870, LPERR03G00900, LPERR03G00930, LPERR03G01000, LPERR03G01130, LPERR03G01140, LPERR03G01180, LPERR03G01250, LPERR03G01260, LPERR03G01280, LPERR03G01290, LPERR03G01490, LPERR03G01560, LPERR03G01580, LPERR03G01670, LPERR03G01690, LPERR03G01740, LPERR03G01830, LPERR03G01840, LPERR03G01870, LPERR03G01940,
LPERR03G01960, LPERR03G02000, LPERR03G02010, LPERR03G02060, LPERR03G02230, LPERR03G02260, LPERR03G02280, LPERR03G02300, LPERR03G02310, LPERR03G02330, LPERR03G02350, LPERR03G02570, LPERR03G02580, LPERR03G02640, LPERR03G02650, LPERR03G02670, LPERR03G02760, LPERR03G02780, LPERR03G02810, LPERR03G02820, LPERR03G02950, LPERR03G02960, LPERR03G02970, LPERR03G03050, LPERR03G03070
